PLCH1: predicted functional interactions
Reactome functional interaction network. Organism: Homo sapiens.

- PLCH1 has a predicted functional interaction (classifier score) with GNAI2 (0.88), GNAI3 (0.88), GNAT1 (0.88), GNAT2 (0.88), PLCB4 (0.90), PLCH2 (0.93).